# Rgmb
Organism: Mus musculus (translated from human by orthology)
Identifier: Q7TQ33
Protein name: Repulsive guidance molecule B

Regulation collected from pathway and interaction resources:
1. Bmp2 (Bone morphogenetic protein 2) acts on Rgmb [DIP, HINT, IntAct, Wang, connectomeDB2020; PMID 25938661, 15671031]
2. Neo1 (Neogenin) acts on Rgmb [HINT, Ramilowski2015; PMID 23744777, 25938661]
3. Bmp4 (Bone morphogenetic protein 4) acts on Rgmb [Wang, connectomeDB2020; PMID 15671031]
4. Pdcd1lg2 (Programmed cell death 1 ligand 2) acts on Rgmb [connectomeDB2020; PMID 24752301]
5. Ar (Androgen receptor) regulates transcription of Rgmb [HTRIdb; PMID 20610535]
6. Foxp3 (Forkhead box protein P3) regulates transcription of Rgmb [HTRIdb; PMID 20554955]
7. Binding partners, no direction known: Bmpr1a [BioGRID, KEGG, Wang; PMID 15671031]